16bestgem Ectocarpus crouaniorum 2c MALE: glycine biosynthesis II
Organism: Ectocarpus crouaniorum
3 reactions and 12 genes.

reaction | equation | compartment | EC | gene rule | PMID
P-protein | glycine + a [glycine-cleavage complex H protein] N6-[(R)-lipoyl]-L-lysine + H+ ⇌ a [glycine-cleavage complex H protein] N6-aminomethyldihydrolipoyl-L-lysine + CO2 | cytosol | - | (E_crouaniorum_2c_M_contig9_17446_1) or (E_crouaniorum_2c_M_contig2_5427_1) or (E_crouaniorum_2c_M_contig32_9997_1) or (E_crouaniorum_2c_M_contig42_12627_1) or (E_crouaniorum_2c_M_contig3_8769_1) | -
S-aminomethyldihydrolipoylprotein:(6S)-tetrahydrofolate aminomethyltransferase (ammonia-forming) | a [glycine-cleavage complex H protein] N6-aminomethyldihydrolipoyl-L-lysine + a tetrahydrofolate ⇌ a [glycine-cleavage complex H protein] N6-dihydrolipoyl-L-lysine + a 5,10-methylenetetrahydrofolate + ammonium | cytosol | - | (E_crouaniorum_2c_M_contig23_6816_1) or (E_crouaniorum_2c_M_contig14_3005_1) or (E_crouaniorum_2c_M_contig25_7529_1) or (E_crouaniorum_2c_M_contig1_546_1) | -
RXN-8629 | a [glycine-cleavage complex H protein] N6-dihydrolipoyl-L-lysine + NAD+ ⇌ a [glycine-cleavage complex H protein] N6-[(R)-lipoyl]-L-lysine + NADH + H+ | cytosol | - | (E_crouaniorum_2c_M_contig13_2595_1) or (E_crouaniorum_2c_M_contig2_5427_1) or (E_crouaniorum_2c_M_contig1_187_1) or (E_crouaniorum_2c_M_contig13_2368_1) | -

Genes: E_crouaniorum_2c_M_contig9_17446_1, E_crouaniorum_2c_M_contig2_5427_1, E_crouaniorum_2c_M_contig32_9997_1, E_crouaniorum_2c_M_contig42_12627_1, E_crouaniorum_2c_M_contig3_8769_1, E_crouaniorum_2c_M_contig23_6816_1, E_crouaniorum_2c_M_contig14_3005_1, E_crouaniorum_2c_M_contig25_7529_1, E_crouaniorum_2c_M_contig1_546_1, E_crouaniorum_2c_M_contig13_2595_1, E_crouaniorum_2c_M_contig1_187_1, E_crouaniorum_2c_M_contig13_2368_1